Organism: Mesobacillus persicus. Proteins placed by automatic annotation (unreviewed entries).

Sub-pathway: L-leucine from 3-methyl-2-oxobutanoate
Step 1 of 4: 2-isopropylmalate synthase (EC 2.3.3.13). Genes: leuA (SAMN05192533_102244, A0A1H7XK83)
  3-methyl-2-oxobutanoate + acetyl-CoA + H2O = (2S)-2-isopropylmalate + CoA + H(+) [RHEA:21524]
Step 2 of 4: 3-isopropylmalate dehydratase (EC 4.2.1.33). Genes: leuD (SAMN05192533_102241, A0A1H7XK52), leuC (SAMN05192533_102242, A0A1H7XLY7)
  (2R,3S)-3-isopropylmalate = (2S)-2-isopropylmalate [RHEA:32287]
Step 3 of 4: 3-isopropylmalate dehydrogenase (EC 1.1.1.85). Genes: leuB (SAMN05192533_102243, A0A1H7XKA6)
  (2R,3S)-3-isopropylmalate + NAD(+) = 4-methyl-2-oxopentanoate + CO2 + NADH [RHEA:32271]
Step 4 of 4: branched-chain-amino-acid transaminase (EC 2.6.1.42). Genes: SAMN05192533_101174 (A0A1H7VYY1), ilvE (SAMN05192533_102249, A0A1H7XLU8)
  L-isoleucine + 2-oxoglutarate = (S)-3-methyl-2-oxopentanoate + L-glutamate [RHEA:24801]
  L-valine + 2-oxoglutarate = 3-methyl-2-oxobutanoate + L-glutamate [RHEA:24813]
  L-leucine + 2-oxoglutarate = 4-methyl-2-oxopentanoate + L-glutamate [RHEA:18321]

Pathway: L-leucine biosynthesis (amino-acid biosynthesis) in Mesobacillus persicus.
